A KEGG organism pathway
Organism: Proteus terrae subsp. cibarius (Prokaryotes > Bacteria > Enterobacteria > Proteus)
Derived from the reference map by orthology, which does not show that the pathway is active here.

Interactions and regulation (reference wiring, genes placed by orthology)
  Sulfate/Thiosulfate is linked to the complex of cysA + cysW + cysT + F9282_12940 [cysP] (relation type not given).
  Orthophosphate is linked to the complex of pstB + pstA + pstC + pstS (relation type not given).
  L-Arginine is linked to the complex of artP + artQ + artM + F9282_05645 [artI] (relation type not given).
  L-Glutamate/L-Aspartate is linked to the complex of F9282_04740 [gltL] + F9282_04750 [gltJ] + gltK + F9282_04755 [gltI] (relation type not given).
  Spermidine/Putrescine is linked to the complex of potA + potB + potC + potD (relation type not given).
  Thiamine is linked to the complex of thiQ + thiP + F9282_15505 [thiB] (relation type not given).
  Fe3+ is linked to the complex of F9282_03705 [afuC] + F9282_03710 [afuB] + F9282_03715 [afuA] (relation type not given).
  Molybdate is linked to the complex of modF + modC/F9282_10975 [modC] + modB/F9282_10980 [modB] + modA (relation type not given).
  Lipoprotein is linked to the complex of lolD + lolC/lolE (relation type not given).
  Lipopolysaccharide is linked to the complex of lptB + lptG + lptF (relation type not given).
  Betaine/Choline/L-Proline is linked to the complex of proV + proW + proX (relation type not given).
  D-Methionine is linked to the complex of metN + metI + F9282_15185 [metQ]/F9282_09400 [metQ]/F9282_08930 [metQ] (relation type not given).
  Oligopeptide is linked to the complex of F9282_10580 [oppF] + F9282_10585 [oppD] + oppC + oppB + oppA/F9282_08715 [oppA]/F9282_10605 [oppA] (relation type not given).
  Dipeptide/Heme/5-Aminolevulinate is linked to the complex of F9282_18385 [dppF] + dppD + dppC + dppB + F9282_18405 [dppA] (relation type not given).
  Nickel(2+) is linked to the complex of F9282_18805 [nikE] + F9282_18810 [nikD] + F9282_18815 [nikC] + F9282_18820 [nikB] + nikA (relation type not given).
  Phospholipid is linked to the complex of mlaF + mlaE + mlaC + mlaD + mlaB (relation type not given).
  Vitamin B12 is linked to the complex of F9282_08335 [btuD] + btuC + btuF (relation type not given).
  Zinc cation is linked to the complex of znuC + znuB + znuA (relation type not given).
  Fe2+/Manganese is linked to the complex of F9282_08250 [sitB] + F9282_08240 [sitD] + F9282_08245 [sitC] + F9282_08255 [sitA] (relation type not given).
  AI-2/D-Ribose/D-Xylose is linked to the complex of rbsA + rbsC + rbsB (relation type not given).
  Biotin is linked to the complex of F9282_10290 [ecfT] + F9282_10295 [ecfA1] + F9282_10300 [ecfA2] (relation type not given).
  sn-Glycerol 3-phosphate is linked to the complex of ugpC + ugpE + ugpA + ugpB (relation type not given).

Genes
  F9282_12940: sulfate ABC transporter substrate-binding protein [K02048]
  F9282_00360: sulfate ABC transporter substrate-binding protein [K23163]
  cysT (F9282_12935): sulfate/thiosulfate ABC transporter permease CysT [K02046]
  cysW (F9282_12930): sulfate/thiosulfate ABC transporter permease CysW [K02047]
  cysA (F9282_12925): sulfate/thiosulfate ABC transporter ATP-binding protein CysA [K02045; EC 7.3.2.3]
  modA (F9282_10985): molybdate ABC transporter substrate-binding protein [K02020]
  modA (F9282_05180): molybdate ABC transporter substrate-binding protein [K02020]
  F9282_10980: ABC transporter permease subunit [K02018]
  modB (F9282_05185): molybdate ABC transporter permease subunit [K02018]
  F9282_10975: ATP-binding cassette domain-containing protein [K02017; EC 7.3.2.5]
  modC (F9282_05190): molybdenum ABC transporter ATP-binding protein ModC [K02017; EC 7.3.2.5]
  modF (F9282_05135): molybdate ABC transporter ATP-binding protein ModF [K05776]
  F9282_03715: ABC transporter substrate-binding protein [K02012]
  F9282_03710: iron ABC transporter permease [K02011]
  F9282_03705: ferric ABC transporter ATP-binding protein [K02010; EC 7.2.2.7]
  F9282_15505: thiamine ABC transporter substrate binding subunit [K02064]
  thiP (F9282_15510): thiamine/thiamine pyrophosphate ABC transporter permease ThiP [K02063]
  thiQ (F9282_15515): thiamine ABC transporter ATP-binding protein ThiQ [K02062; EC 7.6.2.15]
  potD (F9282_17505): spermidine/putrescine ABC transporter substrate-binding protein PotD [K11069]
  potC (F9282_17510): spermidine/putrescine ABC transporter permease PotC [K11070]
  potB (F9282_17515): spermidine/putrescine ABC transporter permease PotB [K11071]
  potA (F9282_17520): spermidine/putrescine ABC transporter ATP-binding protein PotA [K11072; EC 7.6.2.11]
  proX (F9282_04620): glycine betaine/L-proline ABC transporter substrate-binding protein ProX [K02002]
  proW (F9282_04625): glycine betaine/L-proline ABC transporter permease ProW [K02001]
  proV (F9282_04630): glycine betaine/L-proline ABC transporter ATP-binding protein ProV [K02000; EC 7.6.2.9]
  mlaC (F9282_02535): phospholipid-binding protein MlaC [K07323]
  mlaD (F9282_02530): outer membrane lipid asymmetry maintenance protein MlaD [K02067]
  mlaE (F9282_02525): lipid asymmetry maintenance ABC transporter permease subunit MlaE [K02066]
  mlaB (F9282_02540): lipid asymmetry maintenance protein MlaB [K07122]
  mlaF (F9282_02520): phospholipid ABC transporter ATP-binding protein MlaF [K02065]
  rbsB (F9282_03215): ribose ABC transporter substrate-binding protein RbsB [K10439]
  rbsC (F9282_03220): ribose ABC transporter permease [K10440]
  rbsA (F9282_03225): ribose ABC transporter ATP-binding protein RbsA [K10441; EC 7.5.2.7]
  rbsD (F9282_03230): D-ribose pyranase [K06726; EC 5.4.99.62]
  ugpB (F9282_02295): sn-glycerol-3-phosphate ABC transporter substrate-binding protein UgpB [K05813]
  ugpA (F9282_02290): sn-glycerol-3-phosphate ABC transporter permease UgpA [K05814]
  ugpE (F9282_02285): sn-glycerol-3-phosphate ABC transporter permease UgpE [K05815]
  ugpC (F9282_02280): sn-glycerol-3-phosphate ABC transporter ATP-binding protein UgpC [K05816; EC 7.6.2.10]
  pstS (F9282_18600): phosphate ABC transporter substrate-binding protein PstS [K02040]
  pstC (F9282_18605): phosphate ABC transporter permease PstC [K02037]
  pstA (F9282_18610): phosphate ABC transporter permease PstA [K02038]
  pstB (F9282_18615): phosphate ABC transporter ATP-binding protein PstB [K02036; EC 7.3.2.1]
  F9282_05645: arginine ABC transporter substrate-binding protein [K09997]
  artM (F9282_05635): arginine ABC transporter permease ArtM [K09998]
  artQ (F9282_05640): arginine ABC transporter permease ArtQ [K09999]
  artP (F9282_05650): arginine ABC transporter ATP-binding protein ArtP [K10000; EC 7.4.2.1]
  F9282_04755: amino acid ABC transporter substrate-binding protein [K10001]
  gltK (F9282_04745): glutamate/aspartate ABC transporter permease GltK [K10002]
  F9282_04750: amino acid ABC transporter permease [K10003]
  F9282_04740: amino acid ABC transporter ATP-binding protein [K10004; EC 7.4.2.1]
  F9282_15185: MetQ/NlpA family lipoprotein [K02073]
  F9282_09400: MetQ/NlpA family lipoprotein [K02073]
  F9282_08930: MetQ/NlpA family lipoprotein [K02073]
  metI (F9282_15180): methionine ABC transporter permease MetI [K02072]
  metN (F9282_15175): methionine ABC transporter ATP-binding protein MetN [K02071]
  F9282_08715: peptide ABC transporter substrate-binding protein [K15580]
  oppA (F9282_10600): oligopeptide ABC transporter substrate-binding protein OppA [K15580]
  F9282_10605: oligopeptide ABC transporter substrate-binding protein OppA [K15580]
  oppB (F9282_10595): oligopeptide ABC transporter permease OppB [K15581]
  oppC (F9282_10590): oligopeptide ABC transporter permease OppC [K15582]
  F9282_10585: ABC transporter ATP-binding protein [K15583]
  F9282_10580: ABC transporter ATP-binding protein [K10823]
  F9282_18405: ABC transporter substrate-binding protein [K12368]
  dppB (F9282_18400): dipeptide ABC transporter permease DppB [K12369]
  dppC (F9282_18395): dipeptide ABC transporter permease DppC [K12370]
  dppD (F9282_18390): dipeptide ABC transporter ATP-binding protein [K12371]
  F9282_18385: ABC transporter ATP-binding protein [K12372]
  sapA (F9282_08660): peptide ABC transporter substrate-binding protein SapA [K19226]
  sapB (F9282_08655): peptide ABC transporter permease SapB [K19227]
  sapC (F9282_08650): peptide ABC transporter permease SapC [K19228]
  sapD (F9282_08645): peptide ABC transporter ATP-binding protein SapD [K19229]
  sapF (F9282_08640): peptide ABC transporter ATP-binding protein SapF [K19230]
  nikA (F9282_18825): nickel ABC transporter, nickel/metallophore periplasmic binding protein [K15584]
  F9282_18820: ABC transporter permease subunit [K15585]
  F9282_18815: ABC transporter permease subunit [K15586]
  F9282_18810: ABC transporter ATP-binding protein [K15587; EC 7.2.2.11]
  F9282_18805: ABC transporter ATP-binding protein [K10824; EC 7.2.2.11]
  btuF (F9282_03800): vitamin B12 ABC transporter substrate-binding protein BtuF [K06858]
  btuC (F9282_08330): vitamin B12 ABC transporter permease BtuC [K06073]
  F9282_08335: ATP-binding cassette domain-containing protein [K06074; EC 7.6.2.8]
  znuA (F9282_10045): zinc ABC transporter substrate-binding protein ZnuA [K09815]
  znuB (F9282_10055): zinc ABC transporter permease subunit ZnuB [K09816]
  znuC (F9282_10050): zinc ABC transporter ATP-binding protein ZnuC [K09817; EC 7.2.2.20]
  F9282_08255: metal ABC transporter substrate-binding protein [K11604]
  F9282_08245: metal ABC transporter permease [K11605]
  F9282_08240: metal ABC transporter permease [K11606]
  F9282_08250: manganese/iron ABC transporter ATP-binding protein [K11607]
  F9282_10290: energy-coupling factor transporter transmembrane protein EcfT [K16785]
  F9282_10295: energy-coupling factor ABC transporter ATP-binding protein [K16786; EC 7.-.-.-]
  F9282_10300: ATP-binding cassette domain-containing protein [K16787; EC 7.-.-.-]
  lolC (F9282_07625): lipoprotein-releasing ABC transporter permease subunit LolC [K09808]
  lolE (F9282_07635): lipoprotein-releasing ABC transporter permease subunit LolE [K09808]
  lolD (F9282_07630): lipoprotein-releasing ABC transporter ATP-binding protein LolD [K09810; EC 7.6.2.-]
  lptF (F9282_01635): LPS export ABC transporter permease LptF [K07091]
  lptG (F9282_01640): LPS export ABC transporter permease LptG [K11720]
  lptB (F9282_02490): LPS export ABC transporter ATP-binding protein [K06861; EC 7.5.2.5]
  ftsX (F9282_02245): cell division protein FtsX [K09811]
  ftsE (F9282_02240): cell division ATP-binding protein FtsE [K09812]
  msbA (F9282_05825): lipid A ABC transporter ATP-binding protein/permease MsbA [K11085; EC 7.5.2.6]
  F9282_03380: SmdA family multidrug ABC transporter permease/ATP-binding protein [K18889]
  F9282_03385: SmdB family multidrug efflux ABC transporter permease/ATP-binding protein [K18890]
  F9282_04095: type I secretion system permease/ATPase [K12536]
  cydC (F9282_05705): cysteine/glutathione ABC transporter ATP-binding protein/permease CydC [K16012]
  cydD (F9282_05710): cysteine/glutathione ABC transporter permease/ATP-binding protein CydD [K16013]
  macB (F9282_05675): macrolide ABC transporter ATP-binding protein/permease MacB [K05685; EC 7.6.2.-]
  F9282_02765: ABC transporter ATP-binding protein/permease [K02471]

Compounds on the reference map, across all species
Orthophosphate; L-Glutamate; D-Glucose; Heme; Manganese; Glycine; Zinc cation; L-Alanine; L-Lysine; L-Aspartate; Glutathione; Sulfate; L-Arginine; L-Glutamine; L-Serine; Copper; L-Ornithine; L-Phenylalanine; Urea; Nitrite; Sucrose; sn-Glycerol 3-phosphate; D-Fructose; Oligopeptide; Dipeptide; Choline; Glycerol; Biotin; D-Ribose; L-Leucine; Putrescine; L-Histidine; myo-Inositol; N-Acetyl-D-glucosamine; L-Proline; L-Amino acid; D-Mannose; Cobalt ion; D-Xylose; L-Valine; Cellobiose; L-Threonine; Maltose; Adenosine; Lactose; Nitrate; Taurine; Riboflavin; L-Arabinose; HCO3-; Nickel; Inosine; Uridine; Spermidine; Thiosulfate; Deoxyguanosine; D-Galacturonate; Lipopolysaccharide; Thiamine; Xylitol; Guanosine; Mannitol; L-Isoleucine; 5-Aminolevulinate; Pectate; Cytidine; Carnitine; L-Cystine; Raffinose; Erythritol; Deoxyuridine; Deoxyadenosine; Betaine; D-Sorbitol; D-Methionine; Phospholipid; Deoxycytidine; Choline sulfate; Cyclomaltodextrin; alpha,alpha-Trehalose; Orthophosphoric monoester; Hydroxyproline; Inositol 1-phosphate; 4-Trimethylammoniobutanoate; 4-Amino-5-hydroxymethyl-2-methylpyrimidine; Sodium cation; Cyanate; D-Allose; Phthalate; Xylobiose; Bacitracin; Chitobiose; Nopaline; D-Rhamnose; Xanthosine; Lipoprotein; Maltotriose; Maltodextrin; Oleandomycin; Isomaltotriose; Digalacturonate; 2-Aminoethylphosphonate; Galactose oligosaccharide; Methyl beta-D-galactoside; (E)-4-(Trimethylammonio)but-2-enoate; Octopine; Ciprofloxacin; Melibiose; Deoxyinosine; Vitamin B12; Fe(III)hydroxamate; Fe(III)dicitrate; Fe-enterobactin; Molybdate; Norfloxacin; Capsular polysaccharide; Lipo-oligosaccharide; Teichoic acid; Hemine; Sparfloxacin; Moxifloxacin; Polymyxin B; Colistin sulfate; Fe2+; Fe3+; Alkanesulfonate; Coelichelin; AI-2; Mannopine; Nickel(2+); N-Formyl-4-amino-5-aminomethyl-2-methylpyrimidine; alpha-1,5-L-Arabinobiose; alpha-1,5-L-Arabinotriose; alpha-1,5-L-Arabinotetraose; Aldotetraouronic acid; Tungstate; D-Galactofuranose; S-Methyl-L-cysteine; Maltotetraose

This pathway is ABC transporters - Proteus terrae subsp. cibarius.
KEGG pathway pcib02010
Class: Environmental Information Processing > Membrane transport

The ATP-binding cassette (ABC) transporters form one of the largest known protein families, and are widespread in bacteria, archaea, and eukaryotes. They couple ATP hydrolysis to active transport of a wide variety of substrates such as ions, sugars, lipids, sterols, peptides, proteins, and drugs. The structure of a prokaryotic ABC transporter usually consists of three components; typically two integral membrane proteins each having six transmembrane segments, two peripheral proteins that bind and hydrolyze ATP, and a periplasmic (or lipoprotein) substrate-binding protein. Many of the genes for the three components form operons as in fact observed in many bacterial and archaeal genomes. On the other hand, in a typical eukaryotic ABC transporter, the membrane spanning protein and the ATP-binding protein are fused, forming a multi-domain protein with the membrane-spanning domain (MSD) and the nucleotide-binding domain (NBD).
